A KEGG organism pathway
Organism: Nitratireductor rhodophyticola (Prokaryotes > Bacteria > Alphaproteobacteria > Nitratireductor)
Projected from a reference pathway through KEGG orthologs, so not all of it need apply to this organism.

## Reaction sequence 1
Step 1: Nitrate <=> Nitrite. Nitrite + Acceptor + H2O <=> Nitrate + Reduced acceptor (R00798, EC 1.7.99.-). Catalysed by nitrate reductase / nitrite oxidoreductase, alpha subunit: T8J41_06810; nitrate reductase / nitrite oxidoreductase, beta subunit: narH (T8J41_06815); assimilatory nitrate reductase catalytic subunit: T8J41_09560; nitrate reductase gamma subunit: narI (T8J41_06825).
Step 2: Nitrite => Ammonia. Ammonia + 3 NAD+ + 2 H2O <=> Nitrite + 3 NADH + 3 H+ (R00787, EC 1.7.1.4). Catalysed by nitrite reductase [NAD(P)H] small subunit: nirD (T8J41_09555); nitrite reductase [NAD(P)H] large subunit: nirB (T8J41_09550). Alternatively: Ammonia + 3 NADP+ + 2 H2O <=> Nitrite + 3 NADPH + 3 H+ (R00789, EC 1.7.1.4). Catalysed by nitrite reductase [NAD(P)H] small subunit: nirD; nitrite reductase [NAD(P)H] large subunit: nirB.

## Further reactions
Nitrate => Nitrite. Nitrate + Hydroquinone <=> Nitrite + Quinone + H2O (R09497, EC 1.7.5.1). Catalysed by nitrate reductase / nitrite oxidoreductase, alpha subunit: T8J41_06810; nitrate reductase / nitrite oxidoreductase, beta subunit: narH; nitrate reductase gamma subunit: narI.
Ammonia => L-Glutamine. ATP + L-Glutamate + Ammonia <=> ADP + Orthophosphate + L-Glutamine (R00253, EC 6.3.1.2). Catalysed by glutamine synthetase: T8J41_02120, T8J41_02150, T8J41_02460, T8J41_10000, glnA (T8J41_15445).
L-Glutamate <=> Ammonia. L-Glutamate + NAD+ + H2O <=> 2-Oxoglutarate + Ammonia + NADH + H+ (R00243, EC 1.4.1.2). Catalysed by glutamate dehydrogenase: T8J41_07345.
L-Glutamate <=> Ammonia. L-Glutamate + NADP+ + H2O <=> 2-Oxoglutarate + Ammonia + NADPH + H+ (R00248, EC 1.4.1.13). Catalysed by glutamate synthase (NADPH) large chain: gltB (T8J41_10495); glutamate synthase (NADPH) small chain: T8J41_10505.
L-Glutamine => L-Glutamate. 2 L-Glutamate + NADP+ <=> L-Glutamine + 2-Oxoglutarate + NADPH + H+ (R00114, EC 1.4.1.13). Catalysed by glutamate synthase (NADPH) large chain: gltB; glutamate synthase (NADPH) small chain: T8J41_10505.
CO2 => HCO3-. HCO3- + H+ <=> CO2 + H2O (R10092, EC 4.2.1.1). Catalysed by carbonic anhydrase: T8J41_06615.
2-Nitropropane => Nitrite. Ethylnitronate + Oxygen + Reduced FMN <=> Acetaldehyde + Nitrite + FMN + H2O (R00025, EC 1.13.12.16). Catalysed by nitronate monooxygenase: T8J41_03380, T8J41_08955, T8J41_17900.
Formamide => Ammonia + Formate. Formamide + H2O <=> Formate + Ammonia (R00524, EC 3.5.1.49). Catalysed by formamidase: fmdA (T8J41_03110).
Nitrile => Ammonia. Nitrile + 2 H2O <=> Carboxylate + Ammonia (R00540, EC 3.5.5.1). Catalysed by nitrilase: T8J41_02290.

## Other genes on the map
T8J41_06805: MFS transporter [K02575]
T8J41_09545: nitrate/nitrite transporter [K02575]

The pathway described above: Nitrogen metabolism - Nitratireductor rhodophyticola
KEGG pathway nrh00910
Class: Metabolism > Energy metabolism

The biological process of the nitrogen cycle is a complex interplay among different microorganisms catalyzing different reactions, where nitrogen is found in various oxidation states ranging from +5 in nitrate to -3 in ammonia. The core nitrogen cycle involves four reduction pathways and two oxidation pathways. Nitrogen fixation is the process of reducing atmospheric molecular nitrogen to ammonia, a biologically useful reduced form incorporated into amino acids and other vital compounds. The ability of fixing atmospheric nitrogen by the nitrogenase enzyme complex is present in restricted prokaryotes (diazotrophs). The other reduction pathways are assimilatory nitrate reduction and dissimilatory nitrate reduction both for conversion to ammonia, and denitrification. Denitrification is a respiration in which nitrate or nitrite is reduced as a terminal electron acceptor under low oxygen or anoxic conditions, producing gaseous nitrogen compounds (N2, NO and N2O) to the atmosphere. The two oxidation pathways are nitrification and anaerobic ammonium oxidation (anammox). Nitrification is the oxidation of ammonia (NH3) with oxygen into nitrite followed by the oxidation of nitrite into nitrate. The first step is performed by ammonia-oxidizing microorganisms (e.g., Nitrosomonas and Nitrosococcus) and the second step by nitrite-oxidizing microorganisms (e.g., Nitrobacter). Anammox is a biochemical process of oxidizing ammonium (NH4+) into dinitrogen gas (N2) using nitrite as an electron acceptor. It occurs in the anammoxosome, a membrane bound compartment inside the cytoplasm, of anammox bacteria (e.g., Planctomycetes).

## Modules complete in this genome
Assimilatory nitrate reduction, nitrate => ammonia (M00531)
